Glycolysis in Cryobacterium lactosi

Class: Carbohydrate degradation. Proteins placed by automatic annotation (unreviewed entries).

Sub-pathway: D-glyceraldehyde 3-phosphate and glycerone phosphate from D-glucose
Step 2 of 4: glucose-6-phosphate isomerase (EC 5.3.1.9). Genes: pgi (E3T61_16655, A0A4R9BLF3), pgi (E3T61_02535, A0A4R9BYS1)
  alpha-D-glucose 6-phosphate = beta-D-fructose 6-phosphate [RHEA:11816]
Step 3 of 4: 6-phosphofructokinase (EC 2.7.1.11). Genes: pfkA (E3T61_06420, A0A4V3IXU0)
  beta-D-fructose 6-phosphate + ATP = beta-D-fructose 1,6-bisphosphate + ADP + H(+) [RHEA:16109]
Step 4 of 4: fructose-bisphosphate aldolase (EC 4.1.2.13). Genes: fbaA (E3T61_13225, A0A4R9BNR2)
  beta-D-fructose 1,6-bisphosphate = D-glyceraldehyde 3-phosphate + dihydroxyacetone phosphate [RHEA:14729]

Sub-pathway: D-glyceraldehyde 3-phosphate from glycerone phosphate
Step 1 of 1: triose-phosphate isomerase (EC 5.3.1.1). Genes: E3T61_14565 (A0A4R9BMA9), tpiA (E3T61_02565, A0A4R9BZB9)
  D-glyceraldehyde 3-phosphate = dihydroxyacetone phosphate [RHEA:18585]

Sub-pathway: pyruvate from D-glyceraldehyde 3-phosphate
Step 2 of 5: phosphoglycerate kinase (EC 2.7.2.3). Genes: pgk (E3T61_02570, A0A4R9C067)
  (2R)-3-phosphoglycerate + ATP = (2R)-3-phospho-glyceroyl phosphate + ADP [RHEA:14801]
Step 3 of 5: phosphoglycerate mutase (2,3-diphosphoglycerate-dependent) (EC 5.4.2.11); phosphoglycerate mutase (2,3-diphosphoglycerate-independent) (EC 5.4.2.12). Genes: E3T61_01685 (A0A4R9BYJ7), gpmA (E3T61_00640, A0A4R9C0N9)
  (2R)-2-phosphoglycerate = (2R)-3-phosphoglycerate [RHEA:15901]
Step 4 of 5: phosphopyruvate hydratase (EC 4.2.1.11). Genes: eno (E3T61_13040, A0A4R9BPP3)
  (2R)-2-phosphoglycerate = phosphoenolpyruvate + H2O [RHEA:10164]
Step 5 of 5: pyruvate kinase (EC 2.7.1.40). Genes: pyk (E3T61_02645, A0A4R9BYU2)
  pyruvate + ATP = phosphoenolpyruvate + ADP + H(+) [RHEA:18157]
